# Bcap29
Organism: Mus musculus (translated from human by orthology)
Identifier: Q61334
Protein name: B-cell receptor-associated protein 29

Regulation collected from pathway and interaction resources:
1. Ar (Androgen receptor) regulates transcription of Bcap29 [HTRIdb; PMID 20610535]
2. Binding partners, no direction known: Bcap31 [HINT, HPRD, IntAct, Lit-BM-17; PMID 19342655, 33961781, 35271311, 12886015, 30021884]